A KEGG organism pathway
Organism: Paenibacillus cellulosilyticus (Prokaryotes > Bacteria > Bacilli > Paenibacillus)
Projected from a reference pathway through KEGG orthologs, so not all of it need apply to this organism.

[Reactions]
  (S)-3-Hydroxybutanoyl-CoA <=> Acetoacetyl-CoA. (S)-3-Hydroxybutanoyl-CoA + NAD+ <=> Acetoacetyl-CoA + NADH + H+ (R01975, EC 1.1.1.35). Catalysed by 3-hydroxyacyl-CoA dehydrogenase: HUB94_28765.
  Acetoacetyl-CoA => Acetyl-CoA. 2 Acetyl-CoA <=> CoA + Acetoacetyl-CoA (R00238, EC 2.3.1.9). Catalysed by acetyl-CoA C-acetyltransferase: HUB94_17470.
  [Dihydrolipoyllysine-residue succinyltransferase] S-glutaryldihydrolipoyllysine => Glutaryl-CoA. Glutaryl-CoA + Enzyme N6-(dihydrolipoyl)lysine <=> CoA + [Dihydrolipoyllysine-residue succinyltransferase] S-glutaryldihydrolipoyllysine (R02571, EC 2.3.1.61). Catalysed by 2-oxoglutarate dehydrogenase E2 component (dihydrolipoamide succinyltransferase): odhB (HUB94_19960).
  Enzyme N6-(dihydrolipoyl)lysine => Enzyme N6-(lipoyl)lysine. Enzyme N6-(dihydrolipoyl)lysine + NAD+ <=> Enzyme N6-(lipoyl)lysine + NADH + H+ (R07618, EC 1.8.1.4). Catalysed by dihydrolipoyl dehydrogenase: lpdA (HUB94_14905), lpdA (HUB94_13605).
  4-Trimethylammoniobutanal => 4-Trimethylammoniobutanoate. 4-Trimethylammoniobutanal + NAD+ + H2O <=> 4-Trimethylammoniobutanoate + NADH + H+ (R03283, EC 1.2.1.3). Catalysed by aldehyde dehydrogenase (NAD+): HUB94_28210, HUB94_09590.

Name of this pathway: Lysine degradation - Paenibacillus cellulosilyticus
KEGG pathway pcel00310
Class: Metabolism > Amino acid metabolism
